Glycerol degradation via glycerol kinase pathway in Parabacteroides chinchillae

Class: Polyol metabolism. Proteins placed by automatic annotation (unreviewed entries).

Sub-pathway: sn-glycerol 3-phosphate from glycerol
Step 1 of 1: glycerol kinase (EC 2.7.1.30). Genes: glpK (SAMN05444001_11013, A0A8G2BWS5)
  glycerol + ATP = sn-glycerol 3-phosphate + ADP + H(+) [RHEA:21644]
